Pyrimidine degradation in Anoxybacillus flavithermus WK1

Genome GCF_000019045.1 (Bacilli); 4 of 7 orthologous groups present.

- RidA, Enamine deaminase RidA (COG0251; EC 3.5.99.10): AFLV_RS00265 (WP_012573806.1, 126 aa)
- NfnB, Malonic semialdehyde reductase (COG0778; EC 1.1.1.298): AFLV_RS10195 (WP_041638646.1, 200 aa)
- YdfG, 3-hydroxy acid dehydrogenase (COG4221; 1.1.1.298;EC 1.1.1.381): AFLV_RS07525 (WP_041638377.1, 285 aa), AFLV_RS12035 (WP_041638900.1, 235 aa)
- UraA, Xanthine/uracil permease (COG2233): AFLV_RS09445 (WP_012575367.1, 430 aa)
Not found in this genome: SsuD (COG2141), PncA (COG1335), RutF (COG1853)
